A KEGG organism pathway
Organism: Passer montanus (Eurasian tree sparrow) (Eukaryotes > Animals > Birds > Passeriformes)
Derived from the reference map by orthology, which does not show that the pathway is active here.

[Interactions and regulation (reference wiring, genes placed by orthology)]
  SPDYA activates CDK1 and CDK2.
  Progesterone activates PGR.
  PGR activates PIK3CA group (PIK3CA, PIK3CD, PIK3CB, PIK3R2, PIK3R1, 120503174 [PIK3R1_2_3]) and MAPK9 group (MAPK9, MAPK8, MAPK10, MAPK13, MAPK12, MAPK11, 120495921 [P38]).
  GNAI2/GNAI3/120509259 [GNAI] inhibits ADCY1 group (ADCY1, ADCY2, ADCY3, ADCY5, ADCY6, ADCY7, ADCY8, ADCY9).
  ADCY1 group is linked to PRKACB via 3',5'-Cyclic AMP.
  AURKA activates CPEB2 group (CPEB2, CPEB4, CPEB3, CPEB1) by phosphorylation.
  HSP90AB1/HSP90AA1 activates MOS.
  MOS activates MAP2K1 by phosphorylation.
  MAP2K1 activates MAPK1 by phosphorylation.
  MAPK1 activates RPS6KA2 group (RPS6KA2, RPS6KA3, RPS6KA6, RPS6KA1) by phosphorylation.
  RPS6KA2 group activates BUB1 by phosphorylation.
  BUB1 acts indirectly on MAD1L1/MAD2L1/MAD2L2.
  MAD1L1/MAD2L1/MAD2L2 inhibits FZR1.
  FZR1 acts indirectly on ANAPC1 group (ANAPC1, ANAPC2, CDC27, ANAPC4, ANAPC5, CDC16, ANAPC7, CDC23, ANAPC10, ANAPC11, CDC26, ANAPC13, ANAPC15, ANAPC16).
  PLK1 activates CDC25A/120497548 [CDC25B] by phosphorylation.
  CDC25A/120497548 [CDC25B] activates CDK1 by dephosphorylation.
  INS activates IGF1R.
  IGF1R acts indirectly on PIK3CA group.
  PIK3CA group is linked to AKT3/AKT1 via Phosphatidylinositol-3,4,5-trisphosphate/1-Phosphatidyl-1D-myo-inositol 3,4-bisphosphate.
  AKT3/AKT1 activates PDE3B by phosphorylation.
  IGF1 activates IGF1R.

[Genes]
  PGR (120506776): LOW QUALITY PROTEIN: progesterone receptor [K08556]
  PIK3R2 (120498082): phosphatidylinositol 3-kinase regulatory subunit beta [K02649]
  PIK3R1 (120502343): phosphatidylinositol 3-kinase regulatory subunit alpha isoform X1 [K02649]
  120503174: phosphatidylinositol 3-kinase regulatory subunit gamma isoform X1 [K02649]
  PIK3CA (120504196): phosphatidylinositol 4,5-bisphosphate 3-kinase catalytic subunit alpha isoform [K00922; EC 2.7.1.153]
  PIK3CD (120511114): phosphatidylinositol 4,5-bisphosphate 3-kinase catalytic subunit delta isoform isoform X1 [K00922; EC 2.7.1.153]
  PIK3CB (120511220): phosphatidylinositol 4,5-bisphosphate 3-kinase catalytic subunit beta isoform [K00922; EC 2.7.1.153]
  MAPK9 (120498451): mitogen-activated protein kinase 9 isoform X1 [K04440; EC 2.7.11.24]
  MAPK8 (120502221): mitogen-activated protein kinase 8 isoform X1 [K04440; EC 2.7.11.24]
  MAPK10 (120502789): mitogen-activated protein kinase 10 isoform X1 [K04440; EC 2.7.11.24]
  MAPK13 (120495919): mitogen-activated protein kinase 13 isoform X1 [K04441; EC 2.7.11.24]
  120495921: mitogen-activated protein kinase 14 isoform X1 [K04441; EC 2.7.11.24]
  MAPK12 (120510759): mitogen-activated protein kinase 12 isoform X1 [K04441; EC 2.7.11.24]
  MAPK11 (120510784): mitogen-activated protein kinase 11 [K04441; EC 2.7.11.24]
  GNAI2 (120495618): guanine nucleotide-binding protein G(i) subunit alpha-2 [K04630]
  GNAI3 (120503423): guanine nucleotide-binding protein G(i) subunit alpha-3 [K04630]
  120509259: guanine nucleotide-binding protein G(i) subunit alpha-1 [K04630]
  ADCY1 (120503563): adenylate cyclase type 1 [K08041; EC 4.6.1.1]
  ADCY2 (120504898): adenylate cyclase type 2 [K08042; EC 4.6.1.1]
  ADCY3 (120504513): adenylate cyclase type 3 [K08043; EC 4.6.1.1]
  ADCY5 (120497513): adenylate cyclase type 5 [K08045; EC 4.6.1.1]
  ADCY6 (120499475): adenylate cyclase type 6 [K08046; EC 4.6.1.1]
  ADCY7 (120507978): adenylate cyclase type 7 [K08047; EC 4.6.1.1]
  ADCY8 (120505202): adenylate cyclase type 8 isoform X1 [K08048; EC 4.6.1.1]
  ADCY9 (120513041): adenylate cyclase type 9 isoform X1 [K08049; EC 4.6.1.1]
  PRKACB (120510816): cAMP-dependent protein kinase catalytic subunit beta isoform X1 [K04345; EC 2.7.11.11]
  AURKA (120506995): aurora kinase [K11481; EC 2.7.11.1]
  CPEB2 (120497357): cytoplasmic polyadenylation element-binding protein 2 isoform X1 [K02602]
  CPEB4 (120498703): cytoplasmic polyadenylation element-binding protein 4 isoform X1 [K02602]
  CPEB3 (120501919): cytoplasmic polyadenylation element-binding protein 3 isoform X1 [K02602]
  CPEB1 (120508840): cytoplasmic polyadenylation element-binding protein 1 isoform X1 [K02602]
  SPDYA (120501372): speedy protein [K08694]
  CDK2 (120503936): cyclin-dependent kinase 2 [K02206; EC 2.7.11.22]
  CDK1 (120507249): cyclin-dependent kinase 1 [K02087; EC 2.7.11.22, 2.7.11.23]
  CCNA1 (120496304): cyclin-A1 [K06627]
  CCNA2 (120508949): cyclin-A2 [K06627]
  MOS (120499277): proto-oncogene serine/threonine-protein kinase mos [K04367; EC 2.7.11.1]
  HSP90AB1 (120496886): heat shock protein HSP 90-beta [K04079]
  HSP90AA1 (120503699): heat shock protein HSP 90-alpha [K04079]
  MAP2K1 (120508953): dual specificity mitogen-activated protein kinase kinase 1 [K04368; EC 2.7.12.2]
  MAPK1 (120509773): mitogen-activated protein kinase 1 [K04371; EC 2.7.11.24]
  RPS6KA2 (120501247): ribosomal protein S6 kinase alpha-2 isoform X1 [K04373; EC 2.7.11.1]
  RPS6KA3 (120504540): ribosomal protein S6 kinase alpha-3 isoform X1 [K04373; EC 2.7.11.1]
  RPS6KA6 (120508694): ribosomal protein S6 kinase alpha-6 isoform X1 [K04373; EC 2.7.11.1]
  RPS6KA1 (120513930): ribosomal protein S6 kinase alpha-1 isoform X1 [K04373; EC 2.7.11.1]
  CCNB2 (120508866): G2/mitotic-specific cyclin-B2 [K21770]
  CCNB3 (120512694): G2/mitotic-specific cyclin-B3 isoform X1 [K21771]
  STK10 (120498525): serine/threonine-protein kinase 10 [K08837; EC 2.7.11.1]
  PLK1 (120512967): serine/threonine-protein kinase PLK1 [K06631; EC 2.7.11.21]
  CDC25A (120510615): M-phase inducer phosphatase 1 isoform X1 [K06645; EC 3.1.3.48]
  120497548: uncharacterized protein LOC120497548 isoform X1 [K05866; EC 3.1.3.48]
  INS (120511419): insulin [K04526]
  IGF1 (120501703): insulin-like growth factor I isoform X1 [K05459]
  IGF1R (120508810): insulin-like growth factor 1 receptor isoform X1 [K05087; EC 2.7.10.1]
  AKT3 (120496943): RAC-gamma serine/threonine-protein kinase isoform X1 [K04456; EC 2.7.11.1]
  AKT1 (120503757): RAC-alpha serine/threonine-protein kinase isoform X1 [K04456; EC 2.7.11.1]
  PDE3B (120501138): cGMP-inhibited 3',5'-cyclic phosphodiesterase [K13296; EC 3.1.4.17]
  BRAF (120501719): serine/threonine-protein kinase B-raf isoform X1 [K04365; EC 2.7.11.1]
  RAF1 (120501778): RAF proto-oncogene serine/threonine-protein kinase isoform X1 [K04366; EC 2.7.11.1]
  BUB1 (120505953): mitotic checkpoint serine/threonine-protein kinase BUB1 [K02178; EC 2.7.11.1]
  MAD1L1 (120513242): mitotic spindle assembly checkpoint protein MAD1 isoform X1 [K06679]
  MAD2L1 (120508808): mitotic spindle assembly checkpoint protein MAD2A [K02537]
  MAD2L2 (120496745): mitotic spindle assembly checkpoint protein MAD2B isoform X1 [K13728]
  FZR1 (120496417): fizzy-related protein homolog [K03364]
  ANAPC1 (120506034): anaphase-promoting complex subunit 1 [K03348]
  ANAPC2 (120507345): anaphase-promoting complex subunit 2 [K03349]
  CDC27 (120498167): cell division cycle protein 27 homolog isoform X1 [K03350]
  ANAPC4 (120497473): anaphase-promoting complex subunit 4 [K03351]
  ANAPC5 (120509753): anaphase-promoting complex subunit 5 [K03352]
  CDC16 (120504562): cell division cycle protein 16 homolog [K03353]
  ANAPC7 (120509681): anaphase-promoting complex subunit 7 isoform X1 [K03354]
  CDC23 (120498709): cell division cycle protein 23 homolog [K03355]
  ANAPC10 (120502819): anaphase-promoting complex subunit 10 isoform X1 [K03357]
  ANAPC11 (120505444): anaphase-promoting complex subunit 11 isoform X1 [K03358]
  CDC26 (120507474): anaphase-promoting complex subunit CDC26 [K03359]
  ANAPC13 (120496455): anaphase-promoting complex subunit 13 [K12456]
  ANAPC15 (120500069): anaphase-promoting complex subunit 15 [K25228]
  ANAPC16 (120501057): anaphase-promoting complex subunit 16 isoform X1 [K25229]

Name of this pathway: Progesterone-mediated oocyte maturation - Passer montanus (Eurasian tree sparrow)
KEGG pathway pmoa04914
Class: Organismal Systems > Endocrine system
